Tyrosine metabolism - Noviherbaspirillum sp. UKPF54
KEGG pathway nok00350
Organism: Noviherbaspirillum sp. UKPF54 (Prokaryotes > Bacteria > Betaproteobacteria > Noviherbaspirillum)
Derived from the reference map by orthology, which does not show that the pathway is active here.
Class: Metabolism > Amino acid metabolism

## Tyrosine degradation, tyrosine => homogentisate (module M00044, partly present)
(1) L-Tyrosine <=> 3-(4-Hydroxyphenyl)pyruvate. L-Tyrosine + 2-Oxoglutarate <=> 3-(4-Hydroxyphenyl)pyruvate + L-Glutamate (R00734, EC 2.6.1.57, 2.6.1.9). Catalysed by histidinol-phosphate aminotransferase: FAY22_21035, FAY22_12685; aromatic-amino-acid transaminase: FAY22_04925.
(2) 3-(4-Hydroxyphenyl)pyruvate => Homogentisate. 3-(4-Hydroxyphenyl)pyruvate + Oxygen <=> Homogentisate + CO2 (R02521, EC 1.13.11.27). Catalysed by 4-hydroxyphenylpyruvate dioxygenase: hppD (FAY22_14805).
(3) Homogentisate => 4-Maleylacetoacetate. Reaction R02519. No gene is listed for this step.
(4) 4-Maleylacetoacetate <=> 4-Fumarylacetoacetate (R03181, EC 5.2.1.2). Catalysed by maleylacetoacetate isomerase: maiA (FAY22_02890).
(5) 4-Fumarylacetoacetate => Acetoacetate + Fumarate. Acetoacetate + Fumarate <=> 4-Fumarylacetoacetate + H2O (R01364, EC 3.7.1.2). Catalysed by fumarylacetoacetate (FAA) hydrolase: FAY22_11050.

## Further reactions
  3-Fumarylpyruvate => Pyruvate + Fumarate. 3-Fumarylpyruvate + H2O <=> Fumarate + Pyruvate (R01085, EC 3.7.1.20). Catalysed by fumarylpyruvate hydrolase: FAY22_02885.
  Succinate semialdehyde => Succinate. Succinate semialdehyde + NAD+ + H2O <=> Succinate + NADH + H+ (R00713, EC 1.2.1.16). Catalysed by succinate-semialdehyde dehydrogenase / glutarate-semialdehyde dehydrogenase: FAY22_17620, gabD (FAY22_12330), gabD (FAY22_05970), FAY22_13140.
  Succinate semialdehyde => Succinate. Succinate semialdehyde + NADP+ + H2O <=> Succinate + NADPH + H+ (R00714, EC 1.2.1.16, 1.2.1.79). Catalysed by succinate-semialdehyde dehydrogenase / glutarate-semialdehyde dehydrogenase: FAY22_17620, gabD, FAY22_13140.
  3,4-Dihydroxyphenylethyleneglycol <=> 3,4-Dihydroxymandelaldehyde. 3,4-Dihydroxyphenylethyleneglycol + NAD+ <=> 3,4-Dihydroxymandelaldehyde + NADH + H+ (R04880, EC 1.1.1.1). Catalysed by S-(hydroxymethyl)glutathione dehydrogenase / alcohol dehydrogenase: FAY22_01360; alcohol dehydrogenase, propanol-preferring: FAY22_07235.
